Organism: Calamus simplicifolius
Source: MapMan bin assignment (PLAZA 5.0)

Subgroup 1 (4):
CALSI_Maker00041226, CALSI_Maker00014083, CALSI_Maker00010505, CALSI_Maker00031053

Subgroup 2 (1):
CALSI_Maker00047311

MapMan bin: Protein modification > phosphorylation > TKL protein kinase superfamily > LRR-XIII protein kinase families
Identifier: 18.4.1.13
Parent bin: Protein modification > phosphorylation > TKL protein kinase superfamily
Child terms with annotated genes: Protein modification > phosphorylation > TKL protein kinase superfamily > LRR-XIII protein kinase families > protein kinase (LRR-XIIIa) (4); Protein modification > phosphorylation > TKL protein kinase superfamily > LRR-XIII protein kinase families > protein kinase (LRR-XIIIb) (1)
